Pag.B14G000333.1.v3.1
Organism: Populus alba x Populus glandulosa

Ligands in cell-cell communication lists:
- Pag.A09G001567.3.v3.1: listed by PlantPhoneDB; from orthologs
- Pag.B09G001630.3.v3.1: listed by PlantPhoneDB; from orthologs